Lipoprotein biosynthesis (signal peptide cleavage) in Micromonospora parathelypteridis

Class: Protein modification. Proteins placed by automatic annotation (unreviewed entries).

Other members. Genes: lspA (HNR20_001087, A0A840VI80)
